Styrene degradation - Lentilactobacillus hilgardii
KEGG pathway lhil00643
Organism: Lentilactobacillus hilgardii (Prokaryotes > Bacteria > Bacilli > Lentilactobacillus)
The steps and any description are KEGG's general ones. This genome's genes are matched to them by orthology.
Class: Metabolism > Xenobiotics biodegradation and metabolism

Reactions
- Acrylamide => Acrylic acid. Acrylic acid + Ammonia <=> Acrylamide + H2O (R05551, EC 3.5.1.4). Catalysed by amidase: qrsL1 (G8J22_00678), nylA (G8J22_02510).
- 2-Phenylacetamide => Phenylacetic acid. 2-Phenylacetamide + H2O <=> Phenylacetic acid + Ammonia (R02540, EC 3.5.1.4). Catalysed by amidase: qrsL1, nylA.
